Nitrate reduction (assimilation) in Vibrio chagasii

Class: Nitrogen metabolism. Proteins placed by automatic annotation (unreviewed entries).

Member: nitrite reductase (cytochrome; ammonia-forming) (EC 1.7.2.2). Genes: nrfA (BTO10_15925, A0A2S7VHC7)
  6 Fe(III)-[cytochrome c] + NH4(+) + 2 H2O = 6 Fe(II)-[cytochrome c] + nitrite + 8 H(+) [RHEA:13089]
Other members. Genes: BTO10_01345 (A0A2S7VMV0), BTO10_03075 (A0A2S7VQ47)
